Thiamine metabolism in Lachnospiraceae nov ERR1022478
Subsystem of AGORA2 Lachnospiraceae nov ERR1022478, a genome-scale metabolic model of Lachnospiraceae nov ERR1022478, version 2.01. It holds 7 reactions and 12 genes.
Reactions are grouped by the subsystem they have in other AGORA2 strains.

1. 4-amino-5-hydroxymethyl-2-methylpyrimidine synthetase (AHMMPS)
   5-amino-1-(5-phospho-D-ribosyl)imidazole + H2O → 4-Amino-5-hydroxymethyl-2-methylpyrimidine + glycolaldehyde + 0.5 O2 + phosphate  (cytoplasm)
   Genes: ERR1022478.contigs.RAST.CDS.2923

2. hydroxymethylpyrimidine kinase (ATP) (HMPK1), EC 2.7.1.49
   4-Amino-5-hydroxymethyl-2-methylpyrimidine + ATP → 4-Amino-2-methyl-5-phosphomethylpyrimidine + ADP + H+  (cytoplasm)
   Genes: ERR1022478.contigs.RAST.CDS.2922

3. phosphomethylpyrimidine kinase (PMPK), EC 2.7.4.7
   4-Amino-2-methyl-5-phosphomethylpyrimidine + ATP → 2-Methyl-4-amino-5-hydroxymethylpyrimidine diphosphate + ADP  (cytoplasm)
   Genes: ERR1022478.contigs.RAST.CDS.2922

4. thiamine-phosphate diphosphorylase (TMPPP), EC 2.5.1.3
   2-Methyl-4-amino-5-hydroxymethylpyrimidine diphosphate + 4-Methyl-5-(2-phosphoethyl)-thiazole + H+ → Diphosphate + Thiamin monophosphate  (cytoplasm)
   Genes: ERR1022478.contigs.RAST.CDS.2920

5. 4-amino-2-methyl-5-phosphomethylpyrimidine synthetase (AMPMS2)
   5-amino-1-(5-phospho-D-ribosyl)imidazole + H2O + NAD+ → 4-Amino-2-methyl-5-phosphomethylpyrimidine + 2 Formate + 3 H+ + NADH  (cytoplasm)

6. thiazole phosphate synthesis (THZPSN)
   ATP + L-cysteine + 1-deoxy-D-xylulose 5-phosphate + L-tyrosine → 4-Hydroxy-benzyl alcohol + 4-Methyl-5-(2-phosphoethyl)-thiazole + L-alanine + AMP + CO2 + H2O + H+ + Diphosphate  (cytoplasm)
   Genes: unknown gene and ERR1022478.contigs.RAST.CDS.2791 and ERR1022478.contigs.RAST.CDS.471 and (ERR1022478.contigs.RAST.CDS.470 or ERR1022478.contigs.RAST.CDS.2790) and unknown gene and (ERR1022478.contigs.RAST.CDS.1930 or ERR1022478.contigs.RAST.CDS.958 or ERR1022478.contigs.RAST.CDS.1542 or ERR1022478.contigs.RAST.CDS.2853)

7. Thiamin Pyrophosphokinase (Ec 2.7.6.2) (TMDPK)
   ATP + Thiamin → AMP + H+ + Thiamine diphosphate  (cytoplasm)
   Genes: ERR1022478.contigs.RAST.CDS.2521